Organism: Nocardia puris. Proteins placed by automatic annotation (unreviewed entries).

Sub-pathway: FAD from FMN
Step 1 of 1: FAD synthase (EC 2.7.7.2); riboflavin kinase (EC 2.7.1.26). Genes: DFR74_101615 (A0A366E479)
  FMN + ATP + H(+) = FAD + diphosphate [RHEA:17237]
  riboflavin + ATP = FMN + ADP + H(+) [RHEA:14357]

Pathway: FAD biosynthesis (cofactor biosynthesis) in Nocardia puris.
